L-valine degradation in Gordonia namibiensis NBRC 108229

Class: Amino-acid degradation. Proteins placed by automatic annotation (unreviewed entries).

Member: 3-hydroxyisobutyrate dehydrogenase (EC 1.1.1.31). Genes: mmsB (GONAM_11_01320, K6X6E0)
  3-hydroxy-2-methylpropanoate + NAD(+) = 2-methyl-3-oxopropanoate + NADH + H(+) [RHEA:17681]
